Hydrogen sulfide biosynthesis in Bacillus oleivorans

Class: Sulfur metabolism. Proteins placed by automatic annotation (unreviewed entries).

Sub-pathway: sulfite from sulfate
Step 1 of 3: sulfate adenylyltransferase (EC 2.7.7.4). Genes: sat (SAMN05877753_110137, A0A285D5E2)
  sulfate + ATP + H(+) = adenosine 5'-phosphosulfate + diphosphate [RHEA:18133]
Step 2 of 3: adenylyl-sulfate kinase (EC 2.7.1.25). Genes: cysC (SAMN05877753_110136, A0A285D6V1)
  adenosine 5'-phosphosulfate + ATP = 3'-phosphoadenylyl sulfate + ADP + H(+) [RHEA:24152]
